One subsystem of Brevinema_sp__MAG_01__testmultiplegenomes_RAST_fbamodel_SEED_model (TheMEMOLab/SalmonMicrobialGenomeAtlas_SMGA), a genome-scale metabolic model of Brevinema sp.: 4 reactions and 3 genes.
The model file names no subsystems; reactions are grouped by the subsystem or pathway that their identifiers have in BiGG, VMH, KEGG or MetaCyc, so a group may be only a fragment of its pathway.

- 3-Hydroxyglutaryl-ACP-methyl-ester => H2O + Enoylglutaryl-ACP-methyl-esters in the cytosol_0. RXN-11477 (EC 4.2.1.59), encoded by Brevinema_sp._MAG_01__testmultiplegenomes.RAST.CDS.293.
- NADPH + H+ + Enoylglutaryl-ACP-methyl-esters <=> NADP + Glutaryl-ACP-methyl-esters in the cytosol_0. RXN-11478 (EC 1.3.1.10), encoded by Brevinema_sp._MAG_01__testmultiplegenomes.RAST.CDS.789.
- NADPH + H+ + 3-Ketopimeloyl-ACP-methyl-esters <=> NADP + 3-hydroxypimeloyl-ACP-methyl-esters in the cytosol_0. 3-oxo-pimeloyl-[acp] methyl ester reductase (EC 1.1.1.100), encoded by Brevinema_sp._MAG_01__testmultiplegenomes.RAST.CDS.644.
- 3-hydroxypimeloyl-ACP-methyl-esters => H2O + Enoylpimeloyl-ACP-methyl-esters in the cytosol_0. RXN-11481 (EC 4.2.1.59), encoded by Brevinema_sp._MAG_01__testmultiplegenomes.RAST.CDS.293.

Subsystem: biotin biosynthesis I